Central Metabolism in Youngiibacter fragilis 232 1
Subsystem of EMBL GEMs Youngiibacter fragilis 232 1, a genome-scale metabolic model of Youngiibacter fragilis 232 1. It holds 6 reactions and 8 genes.
The model file names no subsystems; reactions are grouped by the subsystem or pathway that their identifiers have in BiGG, VMH, KEGG or MetaCyc, so a group may be only a fragment of its pathway.

- H+ + NADPH + Succinic semialdehyde ⇌ Gamma-hydroxybutyrate + NADP+ in the cytosol. Gamma-hydroxybutyrate dehydrogenase (NADPH) (EC 1.1.1.-, 1.1.1.), no gene assigned.
- Gamma-hydroxybutyrate + Succinyl-CoA ⇌ Succinate + 4-Hydroxybutanoyl-CoA in the cytosol. 3-oxoacid CoA-transferase (Succinyl-CoA: 4-hydroxybutanoate), encoded by WP_023388067.1.
- Myo-Inositol + NAD+ → H+ + NADH + 2-Inosose in the cytosol. Inositol 2-dehydrogenase (EC 1.1.1.18), encoded by WP_023388180.1.
- Acetoacetate + Succinyl-CoA → Acetoacetyl-CoA + Succinate in the cytosol. 3-oxoacid CoA-transferase (Succinyl-CoA: acetoacetate) (EC 2.8.3.5), encoded by WP_023387923.1 or WP_023388067.1 or (WP_023387411.1 and WP_023387922.1) or (WP_023387411.1 and WP_023389142.1).
- ATP + Phosphate + Pyruvate → AMP + H+ + Phosphoenolpyruvate + Diphosphate in the cytosol. Pyruvate,phosphate dikinase. (EC 2.7.9.1), encoded by WP_023384148.1.
- Vinylacetyl-CoA ⇌ Crotonoyl-CoA in the cytosol. Vinylacetyl-CoA Delta-isomerase (EC 5.3.3.3), encoded by WP_023387679.1.

Genes: WP_023388180.1, WP_023387923.1, WP_023388067.1, WP_023387411.1, WP_023387922.1, WP_023389142.1, WP_023384148.1, WP_023387679.1